DNA damage response > nucleotide excision repair (NER) > multi-functional TFIIh complex > core module
Oryza sativa ssp. japonica, MapMan bin assignment (PLAZA 5.0)

Identifier: 14.6.3.2
Parent bin: DNA damage response > nucleotide excision repair (NER) > multi-functional TFIIh complex
Child terms with annotated genes: DNA damage response > nucleotide excision repair (NER) > multi-functional TFIIh complex > core module > subunit XPD (1); DNA damage response > nucleotide excision repair (NER) > multi-functional TFIIh complex > core module > subunit SSL1 (1); DNA damage response > nucleotide excision repair (NER) > multi-functional TFIIh complex > core module > subunit SSL2/XPB (1); DNA damage response > nucleotide excision repair (NER) > multi-functional TFIIh complex > core module > subunit TFB1 (1); DNA damage response > nucleotide excision repair (NER) > multi-functional TFIIh complex > core module > subunit TFB2 (1); DNA damage response > nucleotide excision repair (NER) > multi-functional TFIIh complex > core module > subunit TFB4 (1); DNA damage response > nucleotide excision repair (NER) > multi-functional TFIIh complex > core module > subunit TFB5 (3)

DNA damage response > nucleotide excision repair (NER) > multi-functional TFIIh complex > core module > subunit XPD (1):
- LOC4337788 (general transcription and DNA repair factor IIH helicase subunit XPD)

DNA damage response > nucleotide excision repair (NER) > multi-functional TFIIh complex > core module > subunit SSL1 (1):
LOC4336358

DNA damage response > nucleotide excision repair (NER) > multi-functional TFIIh complex > core module > subunit SSL2/XPB (1):
LOC4325640

DNA damage response > nucleotide excision repair (NER) > multi-functional TFIIh complex > core module > subunit TFB1 (1):
LOC4345313

DNA damage response > nucleotide excision repair (NER) > multi-functional TFIIh complex > core module > subunit TFB2 (1):
- LOC4337426 (general transcription and DNA repair factor IIH subunit TFB2)

DNA damage response > nucleotide excision repair (NER) > multi-functional TFIIh complex > core module > subunit TFB4 (1):
- LOC4328152 (general transcription and DNA repair factor IIH subunit TFB4)

DNA damage response > nucleotide excision repair (NER) > multi-functional TFIIh complex > core module > subunit TFB5 (3):
LOC4338052, LOC4343686, Os05g0108500
